Pathway: Carbapenem biosynthesis - Halomonas beimenensis
KEGG pathway hbe00332
Organism: Halomonas beimenensis (Prokaryotes > Bacteria > other Gammaproteobacteria > Halomonas)
The steps and any description are KEGG's general ones. This genome's genes are matched to them by orthology.
Class: Metabolism > Biosynthesis of other secondary metabolites

Carbapenems are broad-spectrum beta-lactam antibiotics, which are often considered as the antibiotics of last resort. A naturally occurring carbapenem, thienamycin, was first discovered in Streptomyces cattleya. This diagram shows how a simple carbapenem, carbapenem-3-carboxylate, is synthesized from malonyl-CoA and pyrroline-5-carboxylate. For structurally complex carbapenems, such as thienamycin, olivanic acid, epi-thienamycin and carbapenems of the OA-6129 group, uncertainty remains about the mechanism and timing for the inversion of the C-5 carbapenam bridgehead, the desaturation of the C-2/C-3 bond and the attachment of the C-2 and C-6 side chains.

## Reactions
L-Glutamate => L-Glutamyl 5-phosphate. ATP + L-Glutamate <=> ADP + L-Glutamyl 5-phosphate (R00239, EC 2.7.2.11). Catalysed by glutamate 5-kinase: proB (BEI_3344).
L-Glutamyl 5-phosphate => L-Glutamate 5-semialdehyde. L-Glutamate 5-semialdehyde + Orthophosphate + NADP+ <=> L-Glutamyl 5-phosphate + NADPH + H+ (R03313, EC 1.2.1.41). Catalysed by glutamate-5-semialdehyde dehydrogenase: proA (BEI_2208).
